Carbohydrate-active enzymes of one genome, by CAZy family (locus or protein name [GenBank protein]).
Glycoside Hydrolases (GH) in 50 proteins; GlycosylTransferases (GT) in 43 proteins; Carbohydrate Esterases (CE) in 1 proteins; Auxiliary Activitys (AA) in 1 proteins; Carbohydrate-Binding Modules (CBM) in 13 proteins

GH1
  DHT46_08965 [AWL16267.1]
  DHT46_12250 [AWL16873.1]
  DHT46_10675 [AWL16581.1]
  DHT46_06725 [AWL15842.1]
  DHT46_08960 [AWL16266.1]
  DHT46_12255 [AWL16874.1]
  DHT46_02910 [AWL15150.1]
  DHT46_11195 [AWL16678.1]
  DHT46_08980 [AWL16270.1]
GH2
  DHT46_09115 [AWL16295.1]
GH13
  DHT46_07435 (TreC) [AWL15977.1]
  DHT46_08460 [AWL16167.1]
  DHT46_07740 [AWL16032.1]
  DHT46_10150 [AWL16488.1]
  DHT46_07755 [AWL16034.1]
  DHT46_14130 [AWL17226.1]
  DHT46_07805 [AWL16044.1]
  DHT46_07830 [AWL16049.1]
GH25
  DHT46_01440 [AWL14866.1]
  DHT46_10855 [AWL16615.1]
  DHT46_03955 [AWL15331.1]
  DHT46_13820 [AWL17168.1]
  DHT46_12100 [AWL16848.1]
GH25+CBM50
  DHT46_00155 [AWL14620.1]
GH31
  DHT46_08930 [AWL16260.1]
GH32
  DHT46_07765 [AWL16036.1]
GH36
  DHT46_07775 [AWL16038.1]
  DHT46_09105 [AWL16293.1]
GH38
  DHT46_10095 [AWL16478.1]
GH39
  DHT46_03810 [AWL15304.1]
GH42
  DHT46_09180 [AWL16308.1]
GH65
  DHT46_01605 [AWL14896.1]
  DHT46_08445 [AWL16164.1]
  DHT46_08945 [AWL16263.1]
  DHT46_07795 [AWL16042.1]
GH73
  DHT46_04040 [AWL15348.1]
  DHT46_12795 [AWL16981.1]
GH78
  DHT46_09160 [AWL16304.1]
  DHT46_09170 [AWL16306.1]
GH85+CBM32
  DHT46_07790 [AWL16041.1]
GH126
  DHT46_05655 [AWL17477.1]
GH170
  DHT46_12300 [AWL16883.1]
  DHT46_07505 [AWL15990.1]
  DHT46_08985 [AWL16271.1]
GHnc
  DHT46_13780 [AWL17510.1]
  DHT46_00125 [AWL14614.1]
GT2
  DHT46_02770 [AWL15123.1]
  DHT46_03725 [AWL15287.1]
  DHT46_03845 [AWL15311.1]
  DHT46_03710 [AWL15284.1]
  DHT46_03705 [AWL15283.1]
  DHT46_01185 [AWL14819.1]
  DHT46_15290 [AWL17423.1]
  DHT46_00200 [AWL14628.1]
  DHT46_02495 [AWL15069.1]
  DHT46_12230 [AWL16869.1]
  DHT46_01455 (fragment) [AWL14868.1]
  DHT46_03750 [AWL15292.1]
  DHT46_15110 [AWL17388.1]
  DHT46_05640 [AWL15643.1]
  DHT46_03735 [AWL15289.1]
  DHT46_02780 [AWL15125.1]
  DHT46_12525 [AWL16928.1]
GT4
  DHT46_15280 [AWL17421.1]
  DHT46_07405 [AWL15971.1]
  DHT46_11965 [AWL16825.1]
  DHT46_15275 [AWL17420.1]
  DHT46_03455 [AWL15234.1]
  DHT46_03460 [AWL15235.1]
  DHT46_03825 [AWL15307.1]
  DHT46_13345 [AWL17084.1]
  DHT46_12755 [AWL16973.1]
  DHT46_03250 [AWL15209.1]
  DHT46_03290 [AWL15217.1]
  DHT46_03830 [AWL15308.1]
  DHT46_11970 [AWL16826.1]
  DHT46_03255 [AWL15210.1]
GT5
  DHT46_08470 [AWL16169.1]
GT26
  DHT46_06220 [AWL15752.1]
GT28
  DHT46_14865 (MurG) [AWL17344.1]
GT35
  DHT46_08465 [AWL16168.1]
GT51
  DHT46_02865 [AWL15142.1]
  DHT46_01505 [AWL14877.1]
GT101
  DHT46_03745 [AWL15291.1]
GT111
  DHT46_03670 [AWL15276.1]
GT119
  DHT46_15120 [AWL17389.1]
  DHT46_14020 [AWL17206.1]
  DHT46_00175 [AWL14623.1]
GT125
  DHT46_03685 [AWL15279.1]
CE9
  DHT46_06230 (NagA) [AWL15754.1]
AA10
  DHT46_01735 [AWL14922.1]
CBM34+GH13
  DHT46_12345 [AWL16892.1]
CBM48+GH13
  DHT46_08485 [AWL16172.1]
CBM50
  DHT46_11960 [AWL16824.1]
  DHT46_09385 [AWL16345.1]
  DHT46_13835 [AWL17171.1]
  DHT46_11955 [AWL16823.1]
  DHT46_07240 [AWL15939.1]
  DHT46_00965 [AWL14776.1]
CBM50+CBM50
  DHT46_15010 [AWL17372.1]
CBM50+GHnc
  DHT46_11180 [AWL16675.1]
  DHT46_07245 [AWL15940.1]

The entry described above is Lactiplantibacillus plantarum HAC01.